# Quorum sensing - Acinetobacter pittii
KEGG pathway acc02024
Organism: Acinetobacter pittii (Prokaryotes > Bacteria > other Gammaproteobacteria > Acinetobacter)
The steps and any description are KEGG's general ones. This genome's genes are matched to them by orthology.
Class: Cellular Processes > Cellular community - prokaryotes

## Interactions and regulation (reference wiring, genes placed by orthology)
  qseC activates qseB and kdpE by phosphorylation.
  crp/ntcA induces expression of zur.

## Genes
  plcN (BDGL_001526): phospholipase C precursor (PLC-N) [K01114; EC 3.1.4.3]
  plcN (BDGL_002961): phospholipase C [K01114; EC 3.1.4.3]
  ribA (BDGL_002570): GTP cyclohydrolase II [K01497; EC 3.5.4.25]
  aroF (BDGL_001023): phospho-2-dehydro-3-deoxyheptonate aldolase [K01626; EC 2.5.1.54]
  aroF (BDGL_001388): phospho-2-dehydro-3-deoxyheptonate aldolase [K01626; EC 2.5.1.54]
  trpE (BDGL_003184): anthranilate synthase component I [K01657; EC 4.1.3.27]
  trpG (BDGL_001844): bifunctional protein trpG [K01658; EC 4.1.3.27]
  fadD (BDGL_001294): acyl-CoA synthetase [K01897; EC 6.2.1.3]
  fadD (BDGL_003118): acyl-CoA synthetase [K01897; EC 6.2.1.3]
  gsiC (BDGL_000981): peptide/nickel transport system permease protein [K02033]
  y4tP (BDGL_001156): peptide/nickel transport system permease protein [K02033]
  oppA (BDGL_000979): peptide/nickel transport system substrate-binding protein [K02035]
  gsiB (BDGL_001155): peptide/nickel transport system substrate-binding protein [K02035]
  gsiB (BDGL_001179): peptide/nickel transport system substrate-binding protein [K02035]
  secA (BDGL_002323): preprotein translocase subunit SecA [K03070; EC 7.4.2.8]
  secB (BDGL_003440): preprotein translocase subunit SecB [K03071]
  secE (BDGL_003186): preprotein translocase subunit SecE [K03073]
  secG (BDGL_003242): preprotein translocase subunit SecG [K03075]
  secY (BDGL_002521): preprotein translocase subunit SecY [K03076]
  ffh (BDGL_000063): 4.5S-RNP protein, GTP binding export factor, part of signal recognition particle with 4.5 RNA [K03106; EC 3.6.5.4]
  ftsY (BDGL_001410): fused signal recognition particle receptor [K03110]
  yajC (BDGL_002374): preprotein translocase subunit YajC [K03210]
  oxaA (BDGL_002427): YidC/Oxa1 family membrane protein insertase [K03217]
  hfq (BDGL_001599): host factor-I protein [K03666]
  qseC (BDGL_002202): two-component sensor kinase transcription regulator protein [K07645; EC 2.7.13.3]
  qseB (BDGL_002203): two-component system, OmpR family, response regulator QseB [K07666]
  kdpE (BDGL_001624): two-component system, OmpR family, KDP operon response regulator KdpE [K07667]
  zur (BDGL_003069): Fur family transcriptional regulator, zinc uptake regulator [K09823]
  BDGL_000563: hypothetical protein [K09936]
  BDGL_003305: hypothetical protein [K09936]
  crp (BDGL_000433): CRP/FNR family transcriptional regulator, cyclic AMP receptor protein [K10914]
  ntcA (BDGL_000862): CRP/FNR family transcriptional regulator, cyclic AMP receptor protein [K10914]
  ribD (BDGL_003134): bifunctional protein ribD [K11752; EC 3.5.4.26, 1.1.1.193]
  solI (BDGL_003036): N-acylhomoserine lactone synthase, autoinducer synthesis protein [K13061; EC 2.3.1.184]
  oprM (BDGL_002187): outer membrane protein, multidrug efflux system [K18139]
  cmeC (BDGL_003447): outer membrane protein, multidrug efflux system [K18139]
